Organism: Trichoderma reesei QM6a. Proteins placed by automatic annotation (unreviewed entries).

Other members. Genes: TRIREDRAFT_65198 (E6PBR6), TRIREDRAFT_4767 (G0RPB7)

Pathway: biotin biosynthesis (cofactor biosynthesis) in Trichoderma reesei QM6a.
